Protein biosynthesis > organelle machinery > plastidial ribosome > small ribosomal subunit proteome > component psRPS14
Aegilops tauschii, MapMan bin assignment (PLAZA 5.0)

Identifier: 17.7.2.2.14
Parent bin: Protein biosynthesis > organelle machinery > plastidial ribosome > small ribosomal subunit proteome

Genes assigned to this bin (2):
- AET4Gv20421300
- AET1Gv20468500
